Oropetium_20150105_22321 targets
Oropetium thomaeum, PlantRegMap

Method: promoter scan with the factor's binding motif, no further support

Genes with the motif in their promoter (912):
Oropetium_20150105_00068, Oropetium_20150105_00156, Oropetium_20150105_00205, Oropetium_20150105_00226, Oropetium_20150105_00231, Oropetium_20150105_00232, Oropetium_20150105_00279, Oropetium_20150105_00353, Oropetium_20150105_00410, Oropetium_20150105_00532, Oropetium_20150105_00611, Oropetium_20150105_00663, Oropetium_20150105_00750, Oropetium_20150105_00758, Oropetium_20150105_00819, Oropetium_20150105_00827, Oropetium_20150105_00833, Oropetium_20150105_00856, Oropetium_20150105_00859, Oropetium_20150105_00862, Oropetium_20150105_00867, Oropetium_20150105_00884, Oropetium_20150105_00974, Oropetium_20150105_01059, Oropetium_20150105_01075,
Oropetium_20150105_01076, Oropetium_20150105_01106, Oropetium_20150105_01165, Oropetium_20150105_01167, Oropetium_20150105_01259, Oropetium_20150105_01272, Oropetium_20150105_01273, Oropetium_20150105_01313, Oropetium_20150105_01345, Oropetium_20150105_01347, Oropetium_20150105_01399, Oropetium_20150105_01485, Oropetium_20150105_01536, Oropetium_20150105_01617, Oropetium_20150105_01635, Oropetium_20150105_01678, Oropetium_20150105_01697, Oropetium_20150105_01705, Oropetium_20150105_01914, Oropetium_20150105_01929, Oropetium_20150105_02000, Oropetium_20150105_02090, Oropetium_20150105_02091, Oropetium_20150105_02121, Oropetium_20150105_02241,
Oropetium_20150105_02328, Oropetium_20150105_02354, Oropetium_20150105_02361, Oropetium_20150105_02403, Oropetium_20150105_02430, Oropetium_20150105_02446, Oropetium_20150105_02448, Oropetium_20150105_02464, Oropetium_20150105_02504, Oropetium_20150105_02576, Oropetium_20150105_02584, Oropetium_20150105_02587, Oropetium_20150105_02654, Oropetium_20150105_02655, Oropetium_20150105_02661, Oropetium_20150105_02666, Oropetium_20150105_02701, Oropetium_20150105_02721, Oropetium_20150105_02727, Oropetium_20150105_02917, Oropetium_20150105_02940, Oropetium_20150105_02959, Oropetium_20150105_02963, Oropetium_20150105_02966, Oropetium_20150105_02988,
Oropetium_20150105_03000, Oropetium_20150105_03007, Oropetium_20150105_03012, Oropetium_20150105_03024, Oropetium_20150105_03031, Oropetium_20150105_03033, Oropetium_20150105_03138, Oropetium_20150105_03167, Oropetium_20150105_03200, Oropetium_20150105_03208, Oropetium_20150105_03224, Oropetium_20150105_03332, Oropetium_20150105_03335, Oropetium_20150105_03343, Oropetium_20150105_03344, Oropetium_20150105_03349, Oropetium_20150105_03352, Oropetium_20150105_03356, Oropetium_20150105_03371, Oropetium_20150105_03416, Oropetium_20150105_03533, Oropetium_20150105_03626, Oropetium_20150105_03700, Oropetium_20150105_03725, Oropetium_20150105_03741,
Oropetium_20150105_03756, Oropetium_20150105_03847, Oropetium_20150105_03866, Oropetium_20150105_03889, Oropetium_20150105_03895, Oropetium_20150105_03990, Oropetium_20150105_04012, Oropetium_20150105_04023, Oropetium_20150105_04055, Oropetium_20150105_04069, Oropetium_20150105_04082, Oropetium_20150105_04097, Oropetium_20150105_04098, Oropetium_20150105_04126, Oropetium_20150105_04135, Oropetium_20150105_04174, Oropetium_20150105_04194, Oropetium_20150105_04224, Oropetium_20150105_04232, Oropetium_20150105_04249, Oropetium_20150105_04262, Oropetium_20150105_04288, Oropetium_20150105_04308, Oropetium_20150105_04316, Oropetium_20150105_04325,
Oropetium_20150105_04336, Oropetium_20150105_04350, Oropetium_20150105_04380, Oropetium_20150105_04400, Oropetium_20150105_04404, Oropetium_20150105_04449, Oropetium_20150105_04521, Oropetium_20150105_04598, Oropetium_20150105_04599, Oropetium_20150105_04638, Oropetium_20150105_04657, Oropetium_20150105_04674, Oropetium_20150105_04683, Oropetium_20150105_04739, Oropetium_20150105_04741, Oropetium_20150105_04775, Oropetium_20150105_04794, Oropetium_20150105_04797, Oropetium_20150105_04818, Oropetium_20150105_04820, Oropetium_20150105_04821, Oropetium_20150105_04914, Oropetium_20150105_04930, Oropetium_20150105_04939, Oropetium_20150105_04951,
Oropetium_20150105_04958, Oropetium_20150105_04967, Oropetium_20150105_05065, Oropetium_20150105_05143, Oropetium_20150105_05243, Oropetium_20150105_05248, Oropetium_20150105_05260, Oropetium_20150105_05276, Oropetium_20150105_05300, Oropetium_20150105_05328, Oropetium_20150105_05329, Oropetium_20150105_05438, Oropetium_20150105_05492, Oropetium_20150105_05511, Oropetium_20150105_05581, Oropetium_20150105_05586, Oropetium_20150105_05627, Oropetium_20150105_05636, Oropetium_20150105_05641, Oropetium_20150105_05651, Oropetium_20150105_05653, Oropetium_20150105_05722, Oropetium_20150105_05736, Oropetium_20150105_05753, Oropetium_20150105_05785,
Oropetium_20150105_05786, Oropetium_20150105_05842, Oropetium_20150105_05901, Oropetium_20150105_05917, Oropetium_20150105_05918, Oropetium_20150105_05920, Oropetium_20150105_05932, Oropetium_20150105_05953, Oropetium_20150105_06013, Oropetium_20150105_06016, Oropetium_20150105_06029, Oropetium_20150105_06043, Oropetium_20150105_06047, Oropetium_20150105_06115, Oropetium_20150105_06119, Oropetium_20150105_06133, Oropetium_20150105_06163, Oropetium_20150105_06175, Oropetium_20150105_06205, Oropetium_20150105_06232, Oropetium_20150105_06234, Oropetium_20150105_06239, Oropetium_20150105_06249, Oropetium_20150105_06323, Oropetium_20150105_06351,
Oropetium_20150105_06363, Oropetium_20150105_06385, Oropetium_20150105_06387, Oropetium_20150105_06432, Oropetium_20150105_06484, Oropetium_20150105_06497, Oropetium_20150105_06529, Oropetium_20150105_06595, Oropetium_20150105_06604, Oropetium_20150105_06718, Oropetium_20150105_06737, Oropetium_20150105_06785, Oropetium_20150105_06794, Oropetium_20150105_06824, Oropetium_20150105_06868, Oropetium_20150105_06888, Oropetium_20150105_06890, Oropetium_20150105_07002, Oropetium_20150105_07016, Oropetium_20150105_07068, Oropetium_20150105_07082, Oropetium_20150105_07085, Oropetium_20150105_07107, Oropetium_20150105_07245, Oropetium_20150105_07248,
Oropetium_20150105_07355, Oropetium_20150105_07358, Oropetium_20150105_07360, Oropetium_20150105_07365, Oropetium_20150105_07379, Oropetium_20150105_07388, Oropetium_20150105_07434, Oropetium_20150105_07439, Oropetium_20150105_07450, Oropetium_20150105_07493, Oropetium_20150105_07560, Oropetium_20150105_07594, Oropetium_20150105_07611, Oropetium_20150105_07745, Oropetium_20150105_07794, Oropetium_20150105_07827, Oropetium_20150105_07851, Oropetium_20150105_07857, Oropetium_20150105_07874, Oropetium_20150105_07915, Oropetium_20150105_07954, Oropetium_20150105_07979, Oropetium_20150105_08028, Oropetium_20150105_08081, Oropetium_20150105_08202,
Oropetium_20150105_08210, Oropetium_20150105_08322, Oropetium_20150105_08341, Oropetium_20150105_08360, Oropetium_20150105_08364, Oropetium_20150105_08386, Oropetium_20150105_08394, Oropetium_20150105_08417, Oropetium_20150105_08435, Oropetium_20150105_08453, Oropetium_20150105_08454, Oropetium_20150105_08483, Oropetium_20150105_08485, Oropetium_20150105_08510, Oropetium_20150105_08535, Oropetium_20150105_08557, Oropetium_20150105_08579, Oropetium_20150105_08590, Oropetium_20150105_08595, Oropetium_20150105_08612, Oropetium_20150105_08783, Oropetium_20150105_08785, Oropetium_20150105_08803, Oropetium_20150105_08860, Oropetium_20150105_08885,
Oropetium_20150105_08889, Oropetium_20150105_08912, Oropetium_20150105_08919, Oropetium_20150105_08932, Oropetium_20150105_08999, Oropetium_20150105_09029, Oropetium_20150105_09101, Oropetium_20150105_09103, Oropetium_20150105_09205, Oropetium_20150105_09207, Oropetium_20150105_09222, Oropetium_20150105_09224, Oropetium_20150105_09231, Oropetium_20150105_09235, Oropetium_20150105_09270, Oropetium_20150105_09315, Oropetium_20150105_09339, Oropetium_20150105_09340, Oropetium_20150105_09357, Oropetium_20150105_09377, Oropetium_20150105_09406, Oropetium_20150105_09434, Oropetium_20150105_09442, Oropetium_20150105_09481, Oropetium_20150105_09519,
Oropetium_20150105_09568, Oropetium_20150105_09577, Oropetium_20150105_09579, Oropetium_20150105_09586, Oropetium_20150105_09587, Oropetium_20150105_09604, Oropetium_20150105_09606, Oropetium_20150105_09609, Oropetium_20150105_09656, Oropetium_20150105_09727, Oropetium_20150105_09740, Oropetium_20150105_09747, Oropetium_20150105_09772, Oropetium_20150105_09820, Oropetium_20150105_09833, Oropetium_20150105_09834, Oropetium_20150105_09854, Oropetium_20150105_09859, Oropetium_20150105_09881, Oropetium_20150105_09891, Oropetium_20150105_09958, Oropetium_20150105_10033, Oropetium_20150105_10054, Oropetium_20150105_10069, Oropetium_20150105_10097,
Oropetium_20150105_10165, Oropetium_20150105_10213, Oropetium_20150105_10251, Oropetium_20150105_10260, Oropetium_20150105_10287, Oropetium_20150105_10337, Oropetium_20150105_10346, Oropetium_20150105_10405, Oropetium_20150105_10409, Oropetium_20150105_10427, Oropetium_20150105_10508, Oropetium_20150105_10549, Oropetium_20150105_10551, Oropetium_20150105_10589, Oropetium_20150105_10703, Oropetium_20150105_10726, Oropetium_20150105_10766, Oropetium_20150105_10775, Oropetium_20150105_10777, Oropetium_20150105_10806, Oropetium_20150105_10892, Oropetium_20150105_10893, Oropetium_20150105_10895, Oropetium_20150105_10973, Oropetium_20150105_11000,
Oropetium_20150105_11002, Oropetium_20150105_11029, Oropetium_20150105_11032, Oropetium_20150105_11040, Oropetium_20150105_11067, Oropetium_20150105_11088, Oropetium_20150105_11103, Oropetium_20150105_11118, Oropetium_20150105_11137, Oropetium_20150105_11171, Oropetium_20150105_11233, Oropetium_20150105_11241, Oropetium_20150105_11253, Oropetium_20150105_11276, Oropetium_20150105_11295, Oropetium_20150105_11299, Oropetium_20150105_11363, Oropetium_20150105_11404, Oropetium_20150105_11419, Oropetium_20150105_11447, Oropetium_20150105_11474, Oropetium_20150105_11498, Oropetium_20150105_11630, Oropetium_20150105_11763, Oropetium_20150105_11831,
Oropetium_20150105_11839, Oropetium_20150105_11971, Oropetium_20150105_11996, Oropetium_20150105_11999, Oropetium_20150105_12015, Oropetium_20150105_12028, Oropetium_20150105_12029, Oropetium_20150105_12251, Oropetium_20150105_12261, Oropetium_20150105_12303, Oropetium_20150105_12473, Oropetium_20150105_12493, Oropetium_20150105_12647, Oropetium_20150105_12761, Oropetium_20150105_12830, Oropetium_20150105_12863, Oropetium_20150105_12934, Oropetium_20150105_12956, Oropetium_20150105_12998, Oropetium_20150105_13033, Oropetium_20150105_13040, Oropetium_20150105_13081, Oropetium_20150105_13083, Oropetium_20150105_13095, Oropetium_20150105_13116,
Oropetium_20150105_13171, Oropetium_20150105_13209, Oropetium_20150105_13219, Oropetium_20150105_13260, Oropetium_20150105_13279, Oropetium_20150105_13281, Oropetium_20150105_13304, Oropetium_20150105_13321, Oropetium_20150105_13322, Oropetium_20150105_13377, Oropetium_20150105_13416, Oropetium_20150105_13469, Oropetium_20150105_13489, Oropetium_20150105_13505, Oropetium_20150105_13547, Oropetium_20150105_13598, Oropetium_20150105_13614, Oropetium_20150105_13616, Oropetium_20150105_13636, Oropetium_20150105_13669, Oropetium_20150105_13679, Oropetium_20150105_13688, Oropetium_20150105_13710, Oropetium_20150105_13736, Oropetium_20150105_13783,
Oropetium_20150105_13819, Oropetium_20150105_13875, Oropetium_20150105_13877, Oropetium_20150105_13891, Oropetium_20150105_13925, Oropetium_20150105_13939, Oropetium_20150105_13989, Oropetium_20150105_14009, Oropetium_20150105_14032, Oropetium_20150105_14037, Oropetium_20150105_14067, Oropetium_20150105_14068, Oropetium_20150105_14097, Oropetium_20150105_14101, Oropetium_20150105_14112, Oropetium_20150105_14122, Oropetium_20150105_14136, Oropetium_20150105_14168, Oropetium_20150105_14169, Oropetium_20150105_14176, Oropetium_20150105_14208, Oropetium_20150105_14225, Oropetium_20150105_14374, Oropetium_20150105_14394, Oropetium_20150105_14417,
Oropetium_20150105_14448, Oropetium_20150105_14483, Oropetium_20150105_14484, Oropetium_20150105_14498, Oropetium_20150105_14536, Oropetium_20150105_14552, Oropetium_20150105_14558, Oropetium_20150105_14559, Oropetium_20150105_14575, Oropetium_20150105_14578, Oropetium_20150105_14604, Oropetium_20150105_14619, Oropetium_20150105_14641, Oropetium_20150105_14642, Oropetium_20150105_14653, Oropetium_20150105_14680, Oropetium_20150105_14722, Oropetium_20150105_14814, Oropetium_20150105_14881, Oropetium_20150105_14931, Oropetium_20150105_14938, Oropetium_20150105_14982, Oropetium_20150105_14997, Oropetium_20150105_15017, Oropetium_20150105_15041,
Oropetium_20150105_15050, Oropetium_20150105_15058, Oropetium_20150105_15060, Oropetium_20150105_15077, Oropetium_20150105_15118, Oropetium_20150105_15126, Oropetium_20150105_15145, Oropetium_20150105_15147, Oropetium_20150105_15169, Oropetium_20150105_15178, Oropetium_20150105_15223, Oropetium_20150105_15259, Oropetium_20150105_15278, Oropetium_20150105_15342, Oropetium_20150105_15392, Oropetium_20150105_15405, Oropetium_20150105_15421, Oropetium_20150105_15430, Oropetium_20150105_15433, Oropetium_20150105_15469, Oropetium_20150105_15564, Oropetium_20150105_15645, Oropetium_20150105_15690, Oropetium_20150105_15780, Oropetium_20150105_15802,
Oropetium_20150105_15811, Oropetium_20150105_15812, Oropetium_20150105_15823, Oropetium_20150105_15824, Oropetium_20150105_15933, Oropetium_20150105_16053, Oropetium_20150105_16073, Oropetium_20150105_16094, Oropetium_20150105_16119, Oropetium_20150105_16156, Oropetium_20150105_16178, Oropetium_20150105_16278, Oropetium_20150105_16279, Oropetium_20150105_16288, Oropetium_20150105_16335, Oropetium_20150105_16377, Oropetium_20150105_16379, Oropetium_20150105_16384, Oropetium_20150105_16385, Oropetium_20150105_16407, Oropetium_20150105_16457, Oropetium_20150105_16538, Oropetium_20150105_16567, Oropetium_20150105_16579, Oropetium_20150105_16599,
Oropetium_20150105_16625, Oropetium_20150105_16643, Oropetium_20150105_16657, Oropetium_20150105_16661, Oropetium_20150105_16712, Oropetium_20150105_16713, Oropetium_20150105_16727, Oropetium_20150105_16750, Oropetium_20150105_16764, Oropetium_20150105_16855, Oropetium_20150105_16878, Oropetium_20150105_16879, Oropetium_20150105_16974, Oropetium_20150105_16996, Oropetium_20150105_17026, Oropetium_20150105_17052, Oropetium_20150105_17103, Oropetium_20150105_17138, Oropetium_20150105_17186, Oropetium_20150105_17214, Oropetium_20150105_17217, Oropetium_20150105_17257, Oropetium_20150105_17442, Oropetium_20150105_17511, Oropetium_20150105_17519,
Oropetium_20150105_17563, Oropetium_20150105_17571, Oropetium_20150105_17585, Oropetium_20150105_17592, Oropetium_20150105_17673, Oropetium_20150105_17679, Oropetium_20150105_17711, Oropetium_20150105_17747, Oropetium_20150105_17753, Oropetium_20150105_17755, Oropetium_20150105_17756, Oropetium_20150105_17764, Oropetium_20150105_17772, Oropetium_20150105_17776, Oropetium_20150105_17801, Oropetium_20150105_17825, Oropetium_20150105_17853, Oropetium_20150105_17861, Oropetium_20150105_17905, Oropetium_20150105_17912, Oropetium_20150105_17974, Oropetium_20150105_17980, Oropetium_20150105_17982, Oropetium_20150105_18029, Oropetium_20150105_18031,
Oropetium_20150105_18111, Oropetium_20150105_18113, Oropetium_20150105_18125, Oropetium_20150105_18179, Oropetium_20150105_18266, Oropetium_20150105_18278, Oropetium_20150105_18298, Oropetium_20150105_18321, Oropetium_20150105_18344, Oropetium_20150105_18358, Oropetium_20150105_18454, Oropetium_20150105_18460, Oropetium_20150105_18500, Oropetium_20150105_18632, Oropetium_20150105_18650, Oropetium_20150105_18704, Oropetium_20150105_18728, Oropetium_20150105_18741, Oropetium_20150105_18814, Oropetium_20150105_18895, Oropetium_20150105_18974, Oropetium_20150105_19088, Oropetium_20150105_19099, Oropetium_20150105_19108, Oropetium_20150105_19111,
Oropetium_20150105_19118, Oropetium_20150105_19121, Oropetium_20150105_19143, Oropetium_20150105_19153, Oropetium_20150105_19209, Oropetium_20150105_19241, Oropetium_20150105_19285, Oropetium_20150105_19364, Oropetium_20150105_19519, Oropetium_20150105_19689, Oropetium_20150105_19693, Oropetium_20150105_19720, Oropetium_20150105_19762, Oropetium_20150105_19805, Oropetium_20150105_19809, Oropetium_20150105_19886, Oropetium_20150105_19891, Oropetium_20150105_19924, Oropetium_20150105_19975, Oropetium_20150105_19993, Oropetium_20150105_19994, Oropetium_20150105_20013, Oropetium_20150105_20076, Oropetium_20150105_20089, Oropetium_20150105_20100,
Oropetium_20150105_20101, Oropetium_20150105_20156, Oropetium_20150105_20194, Oropetium_20150105_20211, Oropetium_20150105_20286, Oropetium_20150105_20315, Oropetium_20150105_20325, Oropetium_20150105_20334, Oropetium_20150105_20335, Oropetium_20150105_20429, Oropetium_20150105_20432, Oropetium_20150105_20458, Oropetium_20150105_20462, Oropetium_20150105_20480, Oropetium_20150105_20499, Oropetium_20150105_20525, Oropetium_20150105_20554, Oropetium_20150105_20579, Oropetium_20150105_20593, Oropetium_20150105_20638, Oropetium_20150105_20645, Oropetium_20150105_20717, Oropetium_20150105_20813, Oropetium_20150105_20868, Oropetium_20150105_20883,
Oropetium_20150105_20885, Oropetium_20150105_20967, Oropetium_20150105_20971, Oropetium_20150105_21042, Oropetium_20150105_21044, Oropetium_20150105_21046, Oropetium_20150105_21047, Oropetium_20150105_21063, Oropetium_20150105_21078, Oropetium_20150105_21085, Oropetium_20150105_21116, Oropetium_20150105_21164, Oropetium_20150105_21187, Oropetium_20150105_21191, Oropetium_20150105_21266, Oropetium_20150105_21271, Oropetium_20150105_21282, Oropetium_20150105_21338, Oropetium_20150105_21339, Oropetium_20150105_21410, Oropetium_20150105_21450, Oropetium_20150105_21511, Oropetium_20150105_21556, Oropetium_20150105_21574, Oropetium_20150105_21724,
Oropetium_20150105_21727, Oropetium_20150105_21733, Oropetium_20150105_21755, Oropetium_20150105_21793, Oropetium_20150105_21855, Oropetium_20150105_21878, Oropetium_20150105_21904, Oropetium_20150105_21908, Oropetium_20150105_21944, Oropetium_20150105_21956, Oropetium_20150105_21974, Oropetium_20150105_21985, Oropetium_20150105_21991, Oropetium_20150105_22001, Oropetium_20150105_22052, Oropetium_20150105_22059, Oropetium_20150105_22121, Oropetium_20150105_22161, Oropetium_20150105_22163, Oropetium_20150105_22168, Oropetium_20150105_22199, Oropetium_20150105_22220, Oropetium_20150105_22254, Oropetium_20150105_22258, Oropetium_20150105_22284,
Oropetium_20150105_22301, Oropetium_20150105_22349, Oropetium_20150105_22367, Oropetium_20150105_22387, Oropetium_20150105_22390, Oropetium_20150105_22391, Oropetium_20150105_22434, Oropetium_20150105_22441, Oropetium_20150105_22444, Oropetium_20150105_22469, Oropetium_20150105_22543, Oropetium_20150105_22610, Oropetium_20150105_22611, Oropetium_20150105_22614, Oropetium_20150105_22657, Oropetium_20150105_22743, Oropetium_20150105_22806, Oropetium_20150105_22857, Oropetium_20150105_22871, Oropetium_20150105_22873, Oropetium_20150105_22902, Oropetium_20150105_23053, Oropetium_20150105_23116, Oropetium_20150105_23159, Oropetium_20150105_23168,
Oropetium_20150105_23230, Oropetium_20150105_23231, Oropetium_20150105_23238, Oropetium_20150105_23256, Oropetium_20150105_23265, Oropetium_20150105_23310, Oropetium_20150105_23313, Oropetium_20150105_23348, Oropetium_20150105_23369, Oropetium_20150105_23371, Oropetium_20150105_23376, Oropetium_20150105_23422, Oropetium_20150105_23423, Oropetium_20150105_23448, Oropetium_20150105_23467, Oropetium_20150105_23540, Oropetium_20150105_23563, Oropetium_20150105_23580, Oropetium_20150105_23618, Oropetium_20150105_23631, Oropetium_20150105_23632, Oropetium_20150105_23633, Oropetium_20150105_23662, Oropetium_20150105_23700, Oropetium_20150105_23806,
Oropetium_20150105_23807, Oropetium_20150105_23820, Oropetium_20150105_23826, Oropetium_20150105_23884, Oropetium_20150105_23902, Oropetium_20150105_23977, Oropetium_20150105_23987, Oropetium_20150105_23999, Oropetium_20150105_24010, Oropetium_20150105_24025, Oropetium_20150105_24033, Oropetium_20150105_24034, Oropetium_20150105_24098, Oropetium_20150105_24173, Oropetium_20150105_24206, Oropetium_20150105_24212, Oropetium_20150105_24242, Oropetium_20150105_24243, Oropetium_20150105_24249, Oropetium_20150105_24278, Oropetium_20150105_24298, Oropetium_20150105_24332, Oropetium_20150105_24396, Oropetium_20150105_24473, Oropetium_20150105_24479,
Oropetium_20150105_24486, Oropetium_20150105_24553, Oropetium_20150105_24575, Oropetium_20150105_24596, Oropetium_20150105_24624, Oropetium_20150105_24646, Oropetium_20150105_24651, Oropetium_20150105_24652, Oropetium_20150105_24671, Oropetium_20150105_24691, Oropetium_20150105_24748, Oropetium_20150105_24749, Oropetium_20150105_24767, Oropetium_20150105_24772, Oropetium_20150105_24790, Oropetium_20150105_24833, Oropetium_20150105_24835, Oropetium_20150105_24839, Oropetium_20150105_24866, Oropetium_20150105_24932, Oropetium_20150105_24967, Oropetium_20150105_24972, Oropetium_20150105_25006, Oropetium_20150105_25085, Oropetium_20150105_25149,
Oropetium_20150105_25161, Oropetium_20150105_25188, Oropetium_20150105_25205, Oropetium_20150105_25208, Oropetium_20150105_25249, Oropetium_20150105_25268, Oropetium_20150105_25282, Oropetium_20150105_25283, Oropetium_20150105_25287, Oropetium_20150105_25388, Oropetium_20150105_25425, Oropetium_20150105_25429, Oropetium_20150105_25450, Oropetium_20150105_25466, Oropetium_20150105_25491, Oropetium_20150105_25522, Oropetium_20150105_25551, Oropetium_20150105_25558, Oropetium_20150105_25609, Oropetium_20150105_25650, Oropetium_20150105_25679, Oropetium_20150105_25683, Oropetium_20150105_25711, Oropetium_20150105_25724, Oropetium_20150105_25782,
Oropetium_20150105_25816, Oropetium_20150105_25913, Oropetium_20150105_25921, Oropetium_20150105_25927, Oropetium_20150105_25930, Oropetium_20150105_25992, Oropetium_20150105_26033, Oropetium_20150105_26065, Oropetium_20150105_26076, Oropetium_20150105_26196, Oropetium_20150105_26197, Oropetium_20150105_26199, Oropetium_20150105_26261, Oropetium_20150105_26266, Oropetium_20150105_26336, Oropetium_20150105_26393, Oropetium_20150105_26395, Oropetium_20150105_26415, Oropetium_20150105_26418, Oropetium_20150105_26421, Oropetium_20150105_26447, Oropetium_20150105_26455, Oropetium_20150105_26551, Oropetium_20150105_26623, Oropetium_20150105_26625,
Oropetium_20150105_26635, Oropetium_20150105_26663, Oropetium_20150105_26719, Oropetium_20150105_26769, Oropetium_20150105_26774, Oropetium_20150105_26820, Oropetium_20150105_26826, Oropetium_20150105_26843, Oropetium_20150105_26844, Oropetium_20150105_26846, Oropetium_20150105_26943, Oropetium_20150105_26973, Oropetium_20150105_27041, Oropetium_20150105_27053, Oropetium_20150105_27073, Oropetium_20150105_27086, Oropetium_20150105_27095, Oropetium_20150105_27099, Oropetium_20150105_27102, Oropetium_20150105_27142, Oropetium_20150105_27240, Oropetium_20150105_27241, Oropetium_20150105_27319, Oropetium_20150105_27338, Oropetium_20150105_27349,
Oropetium_20150105_27362, Oropetium_20150105_27422, Oropetium_20150105_27439, Oropetium_20150105_27464, Oropetium_20150105_27470, Oropetium_20150105_27481, Oropetium_20150105_27560, Oropetium_20150105_27610, Oropetium_20150105_27630, Oropetium_20150105_27657, Oropetium_20150105_27665, Oropetium_20150105_27726, Oropetium_20150105_27758, Oropetium_20150105_27863, Oropetium_20150105_27911, Oropetium_20150105_27941, Oropetium_20150105_27956, Oropetium_20150105_27957, Oropetium_20150105_27963, Oropetium_20150105_28018, Oropetium_20150105_28023, Oropetium_20150105_28028, Oropetium_20150105_28029, Oropetium_20150105_28040, Oropetium_20150105_28064,
Oropetium_20150105_28103, Oropetium_20150105_28160, Oropetium_20150105_28161, Oropetium_20150105_28255, Oropetium_20150105_28257, Oropetium_20150105_28305, Oropetium_20150105_28352, Oropetium_20150105_28357, Oropetium_20150105_28392, Oropetium_20150105_28409, Oropetium_20150105_28417, Oropetium_20150105_28428
